octanoyl-[acyl-carrier protein] biosynthesis (mitochondria, yeast)

Organism: Setaria italica
Source: SetariaCyc table of 20230103 (computationally predicted pathway/genome database)

Identifier: PWY-7388
Synonyms: octanoyl-ACP biosynthesis (mitochondria, yeast)
Pathway class: Fatty Acid Biosynthesis
Evidence in the reference record: computational

Reactions in order:
1. ATP + acetyl-CoA + hydrogen carbonate => ADP + phosphate + malonyl-CoA + H+ (EC 6.4.1.2; ACETYL-COA-CARBOXYLTRANSFER-RXN)
   enzyme: acetyl-CoA carboxylase, encoded by Seita.9G271700, Seita.7G030200, Seita.J019300
2. malonyl-CoA + a soluble [acyl-carrier protein] => coenzyme A + a malonyl-[acp] (EC 2.3.1.39; MALONYL-COA-ACP-TRANSACYL-RXN)
   enzyme: [acyl-carrier-protein] S-malonyltransferase, encoded by Seita.9G437400
   follows step 8, 7, 3
3. an acetyl-[acp] + a malonyl-[acp] + H+ => a soluble [acyl-carrier protein] + an acetoacetyl-[acp] + CO2 (EC 2.3.1.41, 2.3.1.179; 3-OXOACYL-ACP-SYNTH-BASE-RXN)
   enzyme: beta-ketoacyl-[acyl-carrier-protein] synthase I, encoded by Seita.2G416100, Seita.4G040200, Seita.7G112600, Seita.1G048900, Seita.9G420600
4. an acetoacetyl-[acp] + NADPH + H+ => a (3R)-3-hydroxybutanoyl-[acp] + NADP+ (EC 1.1.1.100; RXN-9514)
   enzyme: 3-oxoacyl-[acyl-carrier-protein] reductase, encoded by Seita.3G087000, Seita.4G256200, Seita.6G250000, Seita.6G255800, Seita.6G205900, Seita.1G166400, Seita.1G195100
5. a (3R)-3-hydroxybutanoyl-[acp] => H2O + a (2E)-but-2-enoyl-[acp] (EC 4.2.1.59; 4.2.1.58-RXN)
   enzyme: 3-hydroxyacyl-[acyl-carrier-protein] dehydratase, encoded by Seita.3G229100, Seita.6G021700
6. a (2E)-but-2-enoyl-[acp] + NADPH + H+ => a butanoyl-[acp] + NADP+ (EC 1.3.1.39, 1.3.1.10; RXN-9515)
   enzyme: enoyl-[acyl-carrier-protein] reductase (NADPH, Re-specific), encoded by Seita.8G001500, Seita.7G334200
7. a butanoyl-[acp] + a malonyl-[acp] + H+ => a 3-oxohexanoyl-[acp] + CO2 + a soluble [acyl-carrier protein] (EC 2.3.1.179, 2.3.1.41; RXN-9516)
   enzyme: beta-ketoacyl-[acyl-carrier-protein] synthase II, encoded by Seita.2G416100, Seita.4G040200, Seita.7G112600, Seita.1G048900, Seita.9G420600
   follows step 2
8. a 3-oxohexanoyl-[acp] + 2 NADPH + 3 H+ + a malonyl-[acp] => a 3-oxooctanoyl-[acp] + 2 NADP+ + H2O + CO2 + a soluble [acyl-carrier protein] (RXN-14972)
   no enzyme is linked to this step in the database
   follows step 2
9. a 3-oxooctanoyl-[acp] + 2 NADPH + 2 H+ => an octanoyl-[acp] + 2 NADP+ + H2O (RXN-14973)
   no enzyme is linked to this step in the database

Genes (20): Seita.9G271700, Seita.7G030200, Seita.J019300, Seita.9G437400, Seita.2G416100, Seita.4G040200, Seita.7G112600, Seita.1G048900, Seita.9G420600, Seita.3G087000, Seita.4G256200, Seita.6G250000, Seita.6G255800, Seita.6G205900, Seita.1G166400, Seita.1G195100, Seita.3G229100, Seita.6G021700, Seita.8G001500, Seita.7G334200
